Gut microbiome atlas model msp_0797: Fatty acid biosynthesis
Organism: unclassified Ruminococcus (metagenomic species pangenome msp_0797)
41 reactions.
The model file names no subsystems; reactions are grouped by the subsystem or pathway that their identifiers have in BiGG, VMH, KEGG or MetaCyc, so a group may be only a fragment of its pathway.

1. Acetyl-CoA:carbon-dioxide ligase (ADP-forming), EC 6.4.1.2
   ATP + Acetyl-CoA + H2CO3 ⇌ ADP + Phosphate + H+ + Malonyl-CoA  (cytosol)

2. malonyl-ACP:[acyl-carrier-protein] transferase, EC 2.3.1.0, 2.3.1.39, 2.3.1.85, 2.3.1.86
   Malonyl-CoA + ACP ⇌ CoA + Malonyl-acyl-carrierprotein-  (cytosol)

3. Octanoyl-[acyl-carrier protein]:malonyl-[acyl-carrier-protein], EC 2.3.1.41, 2.3.1.85, 2.3.1.86, 2.3.1.179, 2.3.1.180
   H+ + Octanoyl-ACP + Malonyl-acyl-carrierprotein- → CO2 + 3-oxodecanoyl-acp + ACP  (cytosol)

4. (3R)-3-Hydroxydecanoyl-[acyl-carrier-protein]:NADP+ oxidoreductase, EC 1.1.1.100, 2.3.1.85, 2.3.1.86
   NADPH + H+ + 3-oxodecanoyl-acp → NADP + (R)-3-Hydroxydecanoyl-[acyl-carrier protein]  (cytosol)

5. (3R)-3-Hydroxybutanoyl-[acyl-carrier-protein] hydro-lyase, EC 2.3.1.85, 2.3.1.86, 4.2.1.58, 4.2.1.60, 4.2.1.61
   (R)-3-Hydroxydecanoyl-[acyl-carrier protein] ⇌ H2O + (2E)-Decenoyl-[acp]  (cytosol)

6. Decanoyl-[acyl-carrier protein]:malonyl-CoA, EC 1.3.1.9, 2.3.1.86
   NADH + H+ + (2E)-Decenoyl-[acp] → NAD + Decanoyl-ACP  (cytosol)

7. Decanoyl-[acyl-carrier protein]:malonyl-[acyl-carrier-protein], EC 2.3.1.41, 2.3.1.85, 2.3.1.86, 2.3.1.179, 2.3.1.180
   H+ + Decanoyl-ACP + Malonyl-acyl-carrierprotein- → CO2 + 3-oxododecanoyl-acp + ACP  (cytosol)

8. (3R)-3-Hydroxydodecanoyl-[acyl-carrier-protein]:NADP+ oxidoreductase, EC 1.1.1.100, 2.3.1.85, 2.3.1.86
   NADPH + H+ + 3-oxododecanoyl-acp → NADP + D-3-Hydroxydodecanoyl-[acp]  (cytosol)

9. (3R)-3-Hydroxybutanoyl-[acyl-carrier-protein] hydro-lyase, EC 2.3.1.85, 2.3.1.86, 4.2.1.58, 4.2.1.60, 4.2.1.61
   D-3-Hydroxydodecanoyl-[acp] ⇌ H2O + (2E)-Dodecenoyl-[acp]  (cytosol)

10. Dodecanoyl-[acyl-carrier protein]:malonyl-CoA, EC 1.3.1.9, 2.3.1.86
   NADH + H+ + (2E)-Dodecenoyl-[acp] → NAD + Dodecanoyl-ACP  (cytosol)

11. dodecanoyl-[acyl-carrier-protein]:malonyl-[acyl-carrier-protein], EC 2.3.1.41, 2.3.1.85, 2.3.1.86, 2.3.1.179, 2.3.1.180
   H+ + Dodecanoyl-ACP + Malonyl-acyl-carrierprotein- → CO2 + 3-oxotetradecanoyl-acp + ACP  (cytosol)

12. (3R)-3-Hydroxytetradecanoyl-[acyl-carrier-protein]:NADP+, EC 1.1.1.100, 2.3.1.85, 2.3.1.86
   NADPH + H+ + 3-oxotetradecanoyl-acp → NADP + HMA  (cytosol)

13. (3R)-3-Hydroxypalmitoyl-[acyl-carrier-protein] hydro-lyase, EC 2.3.1.85, 2.3.1.86, 4.2.1.61
   HMA ⇌ H2O + (2E)-Tetradecenoyl-[acp]  (cytosol)

14. Tetradecanoyl-[acyl-carrier protein]:malonyl-CoA, EC 1.3.1.9, 2.3.1.86
   NADH + H+ + (2E)-Tetradecenoyl-[acp] → NAD + Myristoyl-ACP  (cytosol)

15. Tetradecanoyl-[acyl-carrier protein]:malonyl-[acyl-carrier-protein], EC 2.3.1.41, 2.3.1.85, 2.3.1.86, 2.3.1.179, 2.3.1.180
   H+ + Myristoyl-ACP + Malonyl-acyl-carrierprotein- → CO2 + 3-oxohexadecanoyl-acp + ACP  (cytosol)

16. (3R)-3-Hydroxypalmitoyl-[acyl-carrier-protein]:NADP+ oxidoreductase, EC 1.1.1.100, 2.3.1.85, 2.3.1.86
   NADPH + H+ + 3-oxohexadecanoyl-acp → NADP + R-3-hydroxypalmitoyl-acyl-carrierprotein-  (cytosol)

17. (3R)-3-Hydroxypalmitoyl-[acyl-carrier-protein] hydro-lyase, EC 2.3.1.85, 2.3.1.86, 4.2.1.61
   R-3-hydroxypalmitoyl-acyl-carrierprotein- ⇌ H2O + (2E)-Hexadecenoyl-[acp]  (cytosol)

18. Hexadecanoyl-[acyl-carrier protein]:malonyl-CoA, EC 1.3.1.9, 2.3.1.86
   NADH + H+ + (2E)-Hexadecenoyl-[acp] → NAD + hexadecanoyl-acp  (cytosol)

19. Oleoyl-[acyl-carrier-protein] hydrolase, EC 2.3.1.85, 3.1.2.14
   H2O + hexadecanoyl-acp → H+ + Palmitate + ACP  (cytosol)

20. Palmitate:CoA ligase (AMP-forming), EC 6.2.1.3
   ATP + CoA + H+ + Palmitate → PPi + AMP + Palmitoyl-CoA  (cytosol)

21. fatty-acyl-ACP hydrolase, EC 3.1.2.14
   H2O + Myristoyl-ACP → H+ + Myristic acid + ACP  (cytosol)

22. Dodecanoyl-[acyl-carrier-protein] hydrolase, EC 3.1.2.21, 3.1.2.14
   H2O + Dodecanoyl-ACP → H+ + ddca + ACP  (cytosol)

23. fatty-acyl-ACP hydrolase, EC 3.1.2.14, 3.1.2.-
   H2O + Decanoyl-ACP → H+ + Decanoate + ACP  (cytosol)

24. butyryl-[acyl-carrier protein]:malonyl-[acyl-carrier-protein], EC 2.3.1.41, 2.3.1.85, 2.3.1.86, 2.3.1.179, 2.3.1.180
   H+ + Butyryl-ACP + Malonyl-acyl-carrierprotein- → CO2 + 3-Oxohexanoyl-[acp] + ACP  (cytosol)

25. (3R)-3-Hydroxyhexanoyl-[acyl-carrier-protein]:NADP+ oxidoreductase, EC 1.1.1.100, 2.3.1.85, 2.3.1.86
   NADPH + H+ + 3-Oxohexanoyl-[acp] → NADP + D-3-Hydroxyhexanoyl-[acp]  (cytosol)

26. (3R)-3-Hydroxybutanoyl-[acyl-carrier-protein] hydro-lyase, EC 2.3.1.85, 2.3.1.86, 4.2.1.58
   D-3-Hydroxyhexanoyl-[acp] ⇌ H2O + (2E)-Hexenoyl-[acp]  (cytosol)

27. Hexanoyl-[acyl-carrier protein]:malonyl-CoA, EC 1.3.1.9, 2.3.1.86
   NADH + H+ + (2E)-Hexenoyl-[acp] → NAD + Hexanoyl-ACP  (cytosol)

28. hexanoyl-[acyl-carrier protein]:malonyl-[acyl-carrier-protein], EC 2.3.1.41, 2.3.1.85, 2.3.1.86, 2.3.1.179, 2.3.1.180
   H+ + Hexanoyl-ACP + Malonyl-acyl-carrierprotein- → CO2 + 3-oxooctanoyl-acp + ACP  (cytosol)

29. (3R)-3-Hydroxyoctanoyl-[acyl-carrier-protein]:NADP+ oxidoreductase, EC 1.1.1.100, 2.3.1.85, 2.3.1.86
   NADPH + H+ + 3-oxooctanoyl-acp → NADP + (R)-3-Hydroxyoctanoyl-[acyl-carrier protein]  (cytosol)

30. (3R)-3-Hydroxybutanoyl-[acyl-carrier-protein] hydro-lyase, EC 2.3.1.85, 2.3.1.86, 4.2.1.58, 4.2.1.59, 4.2.1.61
   (R)-3-Hydroxyoctanoyl-[acyl-carrier protein] ⇌ H2O + (2E)-Octenoyl-[acp]  (cytosol)

31. Octanoyl-[acyl-carrier protein]:malonyl-CoA, EC 1.3.1.9, 2.3.1.86
   NADH + H+ + (2E)-Octenoyl-[acp] → NAD + Octanoyl-ACP  (cytosol)

32. fatty-acyl-ACP hydrolase, EC 3.1.2.14, 3.1.2.-
   H2O + Octanoyl-ACP → H+ + octanoate + ACP  (cytosol)

33. Acyl-[acyl-carrier-protein]:malonyl-[acyl-carrier-protein], EC 2.3.1.41, 2.3.1.85, 2.3.1.86, 2.3.1.179, 2.3.1.180
   H+ + Malonyl-acyl-carrierprotein- + Acetyl-ACP → CO2 + Acetoacetyl-ACP + ACP  (cytosol)

34. (3R)-3-Hydroxybutanoyl-[acyl-carrier protein]:NADP+ oxidoreductase, EC 1.1.1.100, 2.3.1.85, 2.3.1.86
   NADP + (R)-3-Hydroxybutanoyl-[acyl-carrier protein] ⇌ NADPH + H+ + Acetoacetyl-ACP  (cytosol)

35. (3R)-3-Hydroxybutanoyl-[acyl-carrier-protein] hydro-lyase, EC 4.2.1.58
   (R)-3-Hydroxybutanoyl-[acyl-carrier protein] ⇌ H2O + But-2-enoyl-[acyl-carrier protein]  (cytosol)

36. Butyryl-[acyl-carrier protein]:malonyl-CoA, EC 1.3.1.9, 2.3.1.86
   NADH + H+ + But-2-enoyl-[acyl-carrier protein] → NAD + Butyryl-ACP  (cytosol)

37. Oleoyl-[acyl-carrier-protein] hydrolase, EC 3.1.2.14
   H2O + Octadecenoyl-ACP → H+ + Oleate + ACP  (cytosol)

38. 3oxoacyl-acp reductase (c18:0), EC 1.1.1.100
   NADPH + H+ + 3-Oxostearoyl-[acp] → NADP + 3-Hydroxystearoyl-[acp]  (cytosol)

39. 3hydroxyacyl-acp dehydratase (c18:0), EC 4.2.1.-
   H2O + (2E)-Octadecenoyl-[acp] → 3-Hydroxystearoyl-[acp]  (cytosol)

40. rxn07579, EC 1.3.1.-
   NADH + H+ + (2E)-Octadecenoyl-[acp] → NAD + Stearoyl-[acyl-carrier protein]  (cytosol)

41. fatty-acyl-ACP hydrolase, EC 3.1.2.14
   H2O + Octadecanoyl-ACP → H+ + ocdca + ACP  (cytosol)